Pathway: DNA replication - Halorussus limi
KEGG pathway halx03030
Organism: Halorussus limi (Prokaryotes > Archaea > Methanobacteriota > Halorussus)
The steps and any description are KEGG's general ones. This genome's genes are matched to them by orthology.
Class: Genetic Information Processing > Replication and repair

Genes:
dnaG (M0R89_02090): DNA primase DnaG [K02316; EC 2.7.7.101]
M0R89_12315: ribonuclease HI family protein [K03469; EC 3.1.26.4]
M0R89_21460: ribonuclease HI family protein [K03469; EC 3.1.26.4]
M0R89_22910: ribonuclease HI family protein [K03469; EC 3.1.26.4]
rnhB (M0R89_04150): ribonuclease HII [K03470; EC 3.1.26.4]
ligA (M0R89_07780): NAD-dependent DNA ligase LigA [K01972; EC 6.5.1.2]
M0R89_12510: DNA-directed DNA polymerase [K02319; EC 2.7.7.7]
M0R89_22460: type B DNA-directed DNA polymerase [K02319; EC 2.7.7.7]
M0R89_06615: DNA-directed DNA polymerase II small subunit [K02323; EC 2.7.7.7]
M0R89_06435: DNA polymerase II large subunit [K02322; EC 2.7.7.7]
M0R89_07525: minichromosome maintenance protein MCM [K10726; EC 5.6.2.3]
priS (M0R89_01200): DNA primase small subunit PriS [K02683; EC 2.7.7.102]
M0R89_04990: DNA primase large subunit PriL [K18882]
M0R89_08330: single-stranded DNA binding protein [K07466]
M0R89_05360: DNA polymerase sliding clamp [K04802]
M0R89_09625: DNA polymerase sliding clamp [K04802]
M0R89_05065: AAA family ATPase [K04801]
M0R89_05535: replication factor C small subunit [K04801]
M0R89_01575: replication factor C large subunit [K04800]
M0R89_01350: AAA domain-containing protein [K10742; EC 5.6.2.3, 3.1.-.-]
fen (M0R89_12545): flap endonuclease-1 [K04799; EC 3.1.-.-]
M0R89_13980: ATP-dependent DNA ligase [K10747; EC 6.5.1.1, 6.5.1.6, 6.5.1.7]
